Nitrogen metabolism in Granulicoccus phenolivorans DSM 17626
Subsystem of EMBL GEMs Granulicoccus phenolivorans DSM 17626, a genome-scale metabolic model of Granulicoccus phenolivorans DSM 17626. It holds 7 reactions and 5 genes.
The model file names no subsystems; reactions are grouped by the subsystem or pathway that their identifiers have in BiGG, VMH, KEGG or MetaCyc, so a group may be only a fragment of its pathway.

- Allantoin + H2O => Allantoate + H+ in the cytosol. Allantoinase (EC 3.5.2.5), no gene assigned.
- CO2 + 5,10-Methylenetetrahydrofolate + Nicotinamide adenine dinucleotide - reduced + Ammonium => Glycine + Nicotinamide adenine dinucleotide + 5,6,7,8-Tetrahydrofolate in the cytosol. GLYCL 2 (EC 2.1.2.10), encoded by WP_026925833.1.
- Nicotinamide adenine dinucleotide - reduced + 2 Nitric oxide + 2 O2 => H+ + Nicotinamide adenine dinucleotide + 2 Nitrate in the cytosol. Nitric oxide dioxygenase (EC 1.14.12.17), encoded by WP_026927778.1 or WP_026927785.1.
- Nicotinamide adenine dinucleotide phosphate - reduced + 2 Nitric oxide + 2 O2 => H+ + Nicotinamide adenine dinucleotide phosphate + 2 Nitrate in the cytosol. Nitric oxide dioxygenase (EC 1.14.12.17), encoded by WP_026927778.1 or WP_026927785.1.
- Menaquinol 8 [cytosol] + 2 Nitric oxide [periplasm] => Menaquinone 8 [cytosol] + H2O [periplasm] + Nitrous oxide [periplasm]. Nitric Oxide reductase (cytochrome b) periplasmic, encoded by WP_051215547.1.
- 3 Menaquinol 8 [cytosol] + 2 H+ [periplasm] + Nitrite [periplasm] => 3 Menaquinone 8 [cytosol] + 2 H2O [periplasm] + Ammonium [periplasm]. Nitrite Reductase (Menaquinole-8, periplasm), no gene assigned.
- 2 H+ + H2O + (-)-Ureidoglycolate => CO2 + Glyoxylate + 2 Ammonium in the cytosol. Ureidoglycolate hydrolase (EC 3.5.3.19), encoded by WP_035758467.1.

Genes: WP_026925833.1, WP_026927778.1, WP_026927785.1, WP_051215547.1, WP_035758467.1